AGORA2 Pantoea agglomerans 3: Pentose phosphate pathway
Organism: Pantoea agglomerans 3
29 reactions and 36 genes.
Reactions are grouped by the subsystem they have in other AGORA2 strains.

- FAD + D-gluconate → 2-Dehydro-D-gluconate + FADH2 in the cytoplasm. gluconate 2-dehydrogenase (acceptor) (EC 1.1.99.3), encoded by Pantoea_agglomerans_3__.RAST.CDS.2741 or Pantoea_agglomerans_3__.RAST.CDS.2575 or Pantoea_agglomerans_3__.RAST.CDS.2576 or Pantoea_agglomerans_3__.RAST.CDS.2742 or Pantoea_agglomerans_3__.RAST.CDS.2574 or Pantoea_agglomerans_3__.RAST.CDS.2740.
- ATP + 2-deoxy-D-ribose → 2-deoxy-D-ribose 5-phosphate(2-) + ADP + H+ in the cytoplasm. Deoxyribokinase (EC 2.7.1.15), encoded by Pantoea_agglomerans_3__.RAST.CDS.1185 or Pantoea_agglomerans_3__.RAST.CDS.3061 or Pantoea_agglomerans_3__.RAST.CDS.2493.
- 2-deoxy-D-ribose 5-phosphate(2-) ⇌ Acetaldehyde + Glyceraldehyde 3-phosphate in the cytoplasm. 2-Deoxy-D-ribose-5-phosphate acetaldehyde-lyase (EC 4.1.2.4), encoded by Pantoea_agglomerans_3__.RAST.CDS.3678.
- Glyceraldehyde 3-phosphate + Sedoheptulose 7-phosphate ⇌ D-Erythrose 4-phosphate + D-Fructose 6-phosphate in the cytoplasm. Transaldolase (EC 2.2.1.2), encoded by Pantoea_agglomerans_3__.RAST.CDS.2468 or Pantoea_agglomerans_3__.RAST.CDS.309.
- Sedoheptulose 1,7-bisphosphate ⇌ Dihydroxyacetone phosphate + D-Erythrose 4-phosphate in the cytoplasm. Sedoheptulose 1,7-bisphosphate D-glyceraldehyde-3-phosphate-lyase (EC 4.1.2.13), encoded by Pantoea_agglomerans_3__.RAST.CDS.2539 or Pantoea_agglomerans_3__.RAST.CDS.2535 or Pantoea_agglomerans_3__.RAST.CDS.3737.
- D-Erythrose 4-phosphate + D-xylulose 5-phosphate(2-) ⇌ D-Fructose 6-phosphate + Glyceraldehyde 3-phosphate in the cytoplasm. Transketolase (EC 2.2.1.1), encoded by Pantoea_agglomerans_3__.RAST.CDS.3734 or Pantoea_agglomerans_3__.RAST.CDS.308 or Pantoea_agglomerans_3__.RAST.CDS.1560 or Pantoea_agglomerans_3__.RAST.CDS.4241 or Pantoea_agglomerans_3__.RAST.CDS.1561 or Pantoea_agglomerans_3__.RAST.CDS.4242.
- alpha-D-Ribose 5-phosphate + D-xylulose 5-phosphate(2-) ⇌ Glyceraldehyde 3-phosphate + Sedoheptulose 7-phosphate in the cytoplasm. Transketolase (EC 2.2.1.1), encoded by Pantoea_agglomerans_3__.RAST.CDS.3734 or Pantoea_agglomerans_3__.RAST.CDS.308 or Pantoea_agglomerans_3__.RAST.CDS.4241 or Pantoea_agglomerans_3__.RAST.CDS.1560 or Pantoea_agglomerans_3__.RAST.CDS.1561 or Pantoea_agglomerans_3__.RAST.CDS.4242.
- ATP + Sedoheptulose 7-phosphate → ADP + H+ + Sedoheptulose 1,7-bisphosphate in the cytoplasm. ATPSedoheptulose 7-phosphate 1-phosphotransferase (EC 2.7.1.11), encoded by Pantoea_agglomerans_3__.RAST.CDS.1229 or Pantoea_agglomerans_3__.RAST.CDS.3147.
- 2-Deoxy-D-ribose 1-phosphate ⇌ 2-deoxy-D-ribose 5-phosphate(2-) in the cytoplasm. 2-Deoxy-D-Ribose 1-Phosphate 1, 5-Phosphomutase Ec:5.4.2.7, encoded by Pantoea_agglomerans_3__.RAST.CDS.3680.
- beta-D-glucose 6-phosphate + NADP+ ⇌ 6-phospho-D-glucono-1,5-lactone + H+ + NADPH in the cytoplasm. beta-D-Glucose-6-phosphateNADP+ 1-oxoreductase (EC 1.1.1.49), encoded by Pantoea_agglomerans_3__.RAST.CDS.863.
- 6-phospho-D-glucono-1,5-lactone + H2O → 6-Phospho-D-gluconate + H+ in the cytoplasm. 6-Phosphogluconolactonase (EC 3.1.1.31), encoded by Pantoea_agglomerans_3__.RAST.CDS.1943.
- 6-Phospho-D-gluconate → 2-Dehydro-3-deoxy-D-gluconate 6-phosphate + H2O in the cytoplasm. 6-phosphogluconate dehydratase (EC 4.2.1.12), no gene assigned.
- 2-Dehydro-3-deoxy-D-gluconate 6-phosphate → Glyceraldehyde 3-phosphate + Pyruvate in the cytoplasm. 2-dehydro-3-deoxy-phosphogluconate aldolase (EC 4.1.2.14), no gene assigned.
- 6-Phospho-D-gluconate + NADP+ → CO2 + NADPH + D-ribulose 5-phosphate(2-) in the cytoplasm. Phosphogluconate Dehydrogenase (EC 1.1.1.351, 1.1.1.44), encoded by Pantoea_agglomerans_3__.RAST.CDS.596.
- D-ribulose 5-phosphate(2-) ⇌ D-xylulose 5-phosphate(2-) in the cytoplasm. Ribulose 5-Phosphate 3-Epimerase (EC 5.1.3.1), encoded by Pantoea_agglomerans_3__.RAST.CDS.3375.
- phosphate + D-xylulose 5-phosphate(2-) → Acetyl phosphate + Glyceraldehyde 3-phosphate + H2O in the cytoplasm. D-Xylulose 5-phosphate D-glyceraldehyde-3-phosphate-lyase (EC 4.1.2.22), encoded by Pantoea_agglomerans_3__.RAST.CDS.3203.
- alpha-D-Ribose 5-phosphate ⇌ D-ribulose 5-phosphate(2-) in the cytoplasm. Ribose-5-Phosphate Isomerase (EC 5.3.1.6), encoded by Pantoea_agglomerans_3__.RAST.CDS.3743.
- 6-Phospho-D-gluconate + NAD+ → CO2 + NADH + D-ribulose 5-phosphate(2-) in the cytoplasm. phosphogluconate dehydrogenase, NAD-dependent, encoded by Pantoea_agglomerans_3__.RAST.CDS.596.
- D-Glucose 6-phosphate + NADP+ → 6-phospho-D-glucono-1,5-lactone + H+ + NADPH in the cytoplasm. glucose 6-phosphate dehydrogenase, encoded by Pantoea_agglomerans_3__.RAST.CDS.863.
- D-glucose [periplasm] + H2O [periplasm] + Ubiquinone-8 [cytoplasm] → D-gluconate [periplasm] + H+ [periplasm] + Ubiquinol-8 [cytoplasm]. Glucose dehydrogenase (ubiquinone-8 as acceptor), periplasmatic, no gene assigned.
- ATP + D-gluconate → 6-Phospho-D-gluconate + ADP + H+ in the cytoplasm. gluconokinase (EC 2.7.1.12), encoded by Pantoea_agglomerans_3__.RAST.CDS.3316.
- beta D-glucose + NAD+ ⇌ Gluconolactone + H+ + NADH in the cytoplasm. beta-D-Glucose:NAD+ 1-oxoreductase (EC 1.1.1.47), encoded by Pantoea_agglomerans_3__.RAST.CDS.4115.
- beta D-glucose + NADP+ ⇌ Gluconolactone + H+ + NADPH in the cytoplasm. beta-D-Glucose:NADP+ 1-oxoreductase (EC 1.1.1.47), encoded by Pantoea_agglomerans_3__.RAST.CDS.4115.
- alpha-D-Ribose 1-phosphate ⇌ alpha-D-Ribose 5-phosphate in the cytoplasm. Phosphopentomutase (EC 5.4.2.-, 5.4.2.2, 5.4.2.7), encoded by Pantoea_agglomerans_3__.RAST.CDS.3680.
- ATP + alpha-D-Ribose 5-phosphate ⇌ AMP + H+ + 5-Phospho-alpha-D-ribose 1-diphosphate in the cytoplasm. Phosphoribosylpyrophosphate Synthetase (EC 2.7.6.1), encoded by Pantoea_agglomerans_3__.RAST.CDS.1459.
- ATP + D-ribose → ADP + H+ + alpha-D-Ribose 5-phosphate in the cytoplasm. Ribokinase (EC 2.7.1.15), encoded by Pantoea_agglomerans_3__.RAST.CDS.1185 or Pantoea_agglomerans_3__.RAST.CDS.2493 or Pantoea_agglomerans_3__.RAST.CDS.3061.
- ATP + D-ribulose → ADP + H+ + D-ribulose 5-phosphate(2-) in the cytoplasm. D-Ribulokinase (EC 2.7.1.47), encoded by Pantoea_agglomerans_3__.RAST.CDS.1272.
- ATP + L-Ribulose → ADP + H+ + L-Ribulose 5-phosphate in the cytoplasm. L-ribulokinase (L-ribulose) (EC 2.7.1.16), encoded by Pantoea_agglomerans_3__.RAST.CDS.1272.
- ATP + D-xylulose → ADP + H+ + D-xylulose 5-phosphate(2-) in the cytoplasm. Xylulokinase (EC 2.7.1.17), encoded by Pantoea_agglomerans_3__.RAST.CDS.3026 or Pantoea_agglomerans_3__.RAST.CDS.438.

Genes: Pantoea_agglomerans_3__.RAST.CDS.2741, Pantoea_agglomerans_3__.RAST.CDS.2575, Pantoea_agglomerans_3__.RAST.CDS.2576, Pantoea_agglomerans_3__.RAST.CDS.2742, Pantoea_agglomerans_3__.RAST.CDS.2574, Pantoea_agglomerans_3__.RAST.CDS.2740, Pantoea_agglomerans_3__.RAST.CDS.1185, Pantoea_agglomerans_3__.RAST.CDS.3061, Pantoea_agglomerans_3__.RAST.CDS.2493, Pantoea_agglomerans_3__.RAST.CDS.3678, Pantoea_agglomerans_3__.RAST.CDS.2539, Pantoea_agglomerans_3__.RAST.CDS.2535, Pantoea_agglomerans_3__.RAST.CDS.3737, Pantoea_agglomerans_3__.RAST.CDS.863, Pantoea_agglomerans_3__.RAST.CDS.596, Pantoea_agglomerans_3__.RAST.CDS.3316, Pantoea_agglomerans_3__.RAST.CDS.4115, Pantoea_agglomerans_3__.RAST.CDS.1229, Pantoea_agglomerans_3__.RAST.CDS.3147, Pantoea_agglomerans_3__.RAST.CDS.1943, Pantoea_agglomerans_3__.RAST.CDS.3680, Pantoea_agglomerans_3__.RAST.CDS.1459, Pantoea_agglomerans_3__.RAST.CDS.1272, Pantoea_agglomerans_3__.RAST.CDS.3375, Pantoea_agglomerans_3__.RAST.CDS.3743, Pantoea_agglomerans_3__.RAST.CDS.2468, Pantoea_agglomerans_3__.RAST.CDS.309, Pantoea_agglomerans_3__.RAST.CDS.3734, Pantoea_agglomerans_3__.RAST.CDS.308, Pantoea_agglomerans_3__.RAST.CDS.4241, Pantoea_agglomerans_3__.RAST.CDS.1560, Pantoea_agglomerans_3__.RAST.CDS.1561, Pantoea_agglomerans_3__.RAST.CDS.4242, Pantoea_agglomerans_3__.RAST.CDS.3203, Pantoea_agglomerans_3__.RAST.CDS.3026, Pantoea_agglomerans_3__.RAST.CDS.438